Pyridoxal phosphate biosynthesis in Mycobacterium avium sub paratuberculosis K-10

Genome GCF_000007865.1 (Actinomycetota); 5 of 8 orthologous groups present.

- PdxB, 4-phosphoerythronate dehydrogenase (COG1052; EC 1.1.1.290): MAP_RS00655 (WP_019306447.1, 327 aa), MAP_RS18870 (WP_003874056.1, 384 aa)
  4-phospho-D-erythronate + NAD(+) = (R)-3-hydroxy-2-oxo-4-phosphooxybutanoate + NADH + H(+)
- dxs, Deoxyxylulose-5-phosphate synthase (COG1154; EC 2.2.1.7): MAP_RS14335 (WP_010949732.1, 641 aa)
  D-glyceraldehyde 3-phosphate + pyruvate + H(+) = 1-deoxy-D-xylulose 5-phosphate + CO2
- pdxH, Pyridoxine/pyridoxamine 5'-phosphate oxidase (COG0259; EC 1.4.3.5): MAP_RS04225 (WP_003872896.1, 209 aa)
  (1) pyridoxamine 5'-phosphate + O2 + H2O = pyridoxal 5'-phosphate + H2O2 + NH4(+). (2) pyridoxine 5'-phosphate + O2 = pyridoxal 5'-phosphate + H2O2
- SNZ1, Pyridoxal 5'-phosphate synthase subunit PdxS (COG0214; EC 4.3.3.6): MAP_RS13805 (WP_003878553.1, 303 aa)
  aldehydo-D-ribose 5-phosphate + D-glyceraldehyde 3-phosphate + L-glutamine = pyridoxal 5'-phosphate + L-glutamate + phosphate + 3 H2O + H(+)
- SNZ2, Pyridoxal 5'-phosphate synthase subunit PdxT (glutamine amidotransferase) (COG0311; EC 4.3.3.6): MAP_RS13795 (WP_003875362.1, 173 aa)
  aldehydo-D-ribose 5-phosphate + D-glyceraldehyde 3-phosphate + L-glutamine = pyridoxal 5'-phosphate + L-glutamate + phosphate + 3 H2O + H(+)
Not found in this genome: pdxA (COG1995), pdxJ (COG0854), pdxK (COG2240)
